Chlorella Ohadii GEM (fayazsoleymani/c_ohadii_GEM): allantoin degradation to ureidoglycolate II (ammonia producing)
Organism: Chlorella ohadii
3 reactions and 3 genes.

1. allantoinase (ALLANTOINASE-RXN), EC 3.5.2.5
   (S)-(+)-allantoin + H2O => allantoate + H+  (endoplasmicReticulum)
   Genes: KAI7841886.1

2. allantoate amidohydrolase (ALLANTOATE-DEIMINASE-RXN), EC 3.5.3.9
   allantoate + 2 H+ + H2O => (S)-ureidoglycine + ammonium + CO2  (endoplasmicReticulum)
   Genes: KAI7836876.1

3. (S)-ureidoglycine aminohydrolase (URUR-RXN), EC 3.5.3.26
   H2O + (S)-ureidoglycine => ammonium + (S)-ureidoglycolate  (cytoplasm)
   Genes: KAI7840236.1

Genes: KAI7841886.1, KAI7836876.1, KAI7840236.1